Tetrahydrofolate interconversion in Lacticaseibacillus paracasei ATCC 334

Class: One-carbon metabolism. Proteins placed by automatic annotation (unreviewed entries).

Member: methylenetetrahydrofolate reductase (NADH) (EC 1.5.1.54); methylenetetrahydrofolate reductase [NAD(P)H] (EC 1.5.1.20). Genes: LSEI_0624 (Q03BF6)
  (6S)-5-methyl-5,6,7,8-tetrahydrofolate + NAD(+) = (6R)-5,10-methylene-5,6,7,8-tetrahydrofolate + NADH + H(+) [RHEA:19821]
